# Peroxisome - Nitratireductor thuwali
KEGG pathway ntu04146
Organism: Nitratireductor thuwali (Prokaryotes > Bacteria > Alphaproteobacteria > Nitratireductor)
Projected from a reference pathway through KEGG orthologs, so not all of it need apply to this organism.
Class: Cellular Processes > Transport and catabolism

Genes
- icd (NTH_03711): isocitrate dehydrogenase [K00031; EC 1.1.1.42]
- yngG (NTH_02800): hydroxymethylglutaryl-CoA lyase [K01640; EC 4.1.3.4]
- liuE (NTH_04502): hydroxymethylglutaryl-CoA lyase [K01640; EC 4.1.3.4]
- yfdE_1 (NTH_00871): alpha-methylacyl-CoA racemase [K01796; EC 5.1.99.4]
- uctC_4 (NTH_04426): alpha-methylacyl-CoA racemase [K01796; EC 5.1.99.4]
- uctC_7 (NTH_04623): alpha-methylacyl-CoA racemase [K01796; EC 5.1.99.4]
- NTH_01377: Long-chain-fatty-acid--CoA ligase FadD15 [K01897; EC 6.2.1.3]
- nudC (NTH_02209): NAD+ diphosphatase [K03426; EC 3.6.1.22]
- katA (NTH_01509): catalase [K03781; EC 1.11.1.6]
- sodB (NTH_03365): superoxide dismutase, Fe-Mn family [K04564; EC 1.15.1.1]
- yojM (NTH_01008): superoxide dismutase, Cu-Zn family [K04565; EC 1.15.1.1]
